Organism: Streptomyces parvus. Proteins placed by automatic annotation (unreviewed entries).

Sub-pathway: acetoacetate and fumarate from L-phenylalanine
Step 4 of 6: homogentisate 1,2-dioxygenase (EC 1.13.11.5). Genes: hmgA (FY004_29595, A0A5D4ILB4)
  homogentisate + O2 = 4-maleylacetoacetate + H(+) [RHEA:15449]

Not placed at a step:
Other members. Genes: FY004_33840 (A0A5D4IAF2)

Pathway: L-phenylalanine degradation (amino-acid degradation) in Streptomyces parvus.
